Organism: Pogonomyrmex barbatus. Proteins placed by automatic annotation (unreviewed entries).

Sub-pathway: (R)-mevalonate from acetyl-CoA
Step 2 of 3: hydroxymethylglutaryl-CoA synthase (EC 2.3.3.10). Genes: LOC105422303 (A0A6I9VQW3)
  acetoacetyl-CoA + acetyl-CoA + H2O = (3S)-3-hydroxy-3-methylglutaryl-CoA + CoA + H(+) [RHEA:10188]
Step 3 of 3: hydroxymethylglutaryl-CoA reductase (NADPH) (EC 1.1.1.34). Genes: LOC105429601 (A0A8N1S7G1)
  (R)-mevalonate + 2 NADP(+) + CoA = (3S)-3-hydroxy-3-methylglutaryl-CoA + 2 NADPH + 2 H(+) [RHEA:15989]

Pathway: (R)-mevalonate biosynthesis (metabolic intermediate biosynthesis) in Pogonomyrmex barbatus.
